LPS lipid A biosynthesis in Prosthecobacter vanneervenii

Class: Bacterial outer membrane biogenesis. Proteins placed by automatic annotation (unreviewed entries).

Member: UDP-3-O-(3-hydroxymyristoyl)glucosamine N-acyltransferase (EC 2.3.1.191). Genes: lpxD (HNQ65_002878, A0A7W7YBZ2), lpxD (HNQ65_004401, A0A7W7YEP7)
  a UDP-3-O-[(3R)-3-hydroxyacyl]-alpha-D-glucosamine + a (3R)-hydroxyacyl-[ACP] = a UDP-2-N,3-O-bis[(3R)-3-hydroxyacyl]-alpha-D-glucosamine + holo-[ACP] + H(+) [RHEA:53836]
